Glycine biosynthesis in Fontimonas thermophila

Class: Amino-acid biosynthesis. Proteins placed by automatic annotation (unreviewed entries).

Sub-pathway: glycine from L-serine
Step 1 of 1: glycine hydroxymethyltransferase (EC 2.1.2.1). Genes: glyA (SAMN04488120_104234, A0A1I2ISX1)
  (6R)-5,10-methylene-5,6,7,8-tetrahydrofolate + glycine + H2O = (6S)-5,6,7,8-tetrahydrofolate + L-serine [RHEA:15481]
